Tetracycline biosynthesis (ec00253)

Organism: Escherichia coli K-12 MG1655
Source: ECMDB

Reactions of these enzymes among the pathway's metabolites
1. Acetyl-CoA + Hydrogen carbonate + Adenosine triphosphate => Adenosine diphosphate + Phosphate + Hydrogen ion + Malonyl-CoA + ADP; enzyme: Acetyl-coenzyme A carboxylase carboxyl transferase subunit alpha (accA), Acetyl-coenzyme A carboxylase carboxyl transferase subunit beta (accD), Biotin carboxylase (accC)

Proteins
Acetyl-coenzyme A carboxylase carboxyl transferase subunit alpha (accA, b0185, P0ABD5); Acetyl-coenzyme A carboxylase carboxyl transferase subunit beta (accD, b2316, P0A9Q5); Biotin carboxylase (accC, b3256, P24182)

Metabolites
ADP; Acetyl-CoA; Adenosine triphosphate; Hydrogen carbonate; Malonyl-CoA; Phosphate